Carbohydrate-active enzymes of one genome, by CAZy family (locus or protein name [GenBank protein]).
Glycoside Hydrolases (GH) in 14 proteins; GlycosylTransferases (GT) in 22 proteins; Polysaccharide Lyases (PL) in 1 proteins; Carbohydrate Esterases (CE) in 1 proteins; Carbohydrate-Binding Modules (CBM) in 5 proteins

GH1 (2): DU471_01030 [AXG02414.1]; DU471_11555 (LacG) [AXG04318.1]
GH13 (2): DU471_07690 [AXG03645.1]; DU471_02135 (TreC) [AXG02617.1]
GH32 (1): DU471_10690 [AXG04167.1]
GH73 (5): DU471_12155 [AXG04917.1]; DU471_04395 [AXG03028.1]; DU471_14035 [AXG04781.1]; DU471_05160 [AXG03171.1]; DU471_09065 [AXG03904.1]
GH170 (1): DU471_00650 [AXG04849.1]
GHnc (3): DU471_11015 [AXG04224.1]; DU471_10340 [AXG04100.1]; DU471_13610 [AXG04701.1]
GT2 (5): DU471_14145 (PgaC) [AXG04802.1]; DU471_03465 [AXG02852.1]; DU471_03130 [AXG02787.1]; DU471_00985 [AXG02406.1]; DU471_13580 [AXG04696.1]
GT4 (8): DU471_02735 [AXG02713.1]; DU471_00485 [AXG02317.1]; DU471_02740 [AXG02714.1]; DU471_14055 (GtfA) [AXG04785.1]; DU471_05065 (fragment) [AXG03152.1]; DU471_07430 (BshA) [AXG03595.1]; DU471_00500 [AXG02320.1]; DU471_00315 [AXG02283.1]
GT8 (1): DU471_14050 (GtfB) [AXG04784.1]
GT26 (1): DU471_03110 [AXG02783.1]
GT28 (2): DU471_04955 [AXG03134.1]; DU471_07175 [AXG03550.1]
GT51 (3): DU471_07390 [AXG03587.1]; DU471_09830 [AXG04008.1]; DU471_08820 [AXG03858.1]
GT119 (2): DU471_05475 [AXG03232.1]; DU471_10955 [AXG04213.1]
PL8 (1): DU471_11630 [AXG04330.1]
CE9 (1): DU471_03450 (NagA) [AXG02849.1]
CBM50 (3): DU471_07560 (EbpS) [AXG03619.1]; DU471_03755 [AXG02908.1]; DU471_06205 [AXG03368.1]
CBM50+CBM50 (1): DU471_03260 [AXG02813.1]
CBM50+CBM50+CBM50 (1): DU471_02080 [AXG02607.1]

Name of this entry: Staphylococcus aureus F17SA003.